One subsystem of AGORA2 Eggerthella lenta MR1n12, a genome-scale metabolic model of Eggerthella lenta MR1n12, version 2.01: 16 reactions and 32 genes.

1. ATP phosphoribosyltransferase, EC 2.4.2.17
   ATP + 5-Phospho-alpha-D-ribose 1-diphosphate -> Diphosphate + 1-(5-Phosphoribosyl)-ATP  (cytosol)
   Genes: (Eggerthella_lenta_MR1n12.CDS.1694_CDS or Eggerthella_lenta_MR1n12.CDS.1694) or (unknown gene and (Eggerthella_lenta_MR1n12.CDS.1694_CDS or Eggerthella_lenta_MR1n12.CDS.1694))
   MetaNetX MNXR68424

2. phosphoribosyl-ATP pyrophosphatase, EC 3.6.1.31
   H2O + 1-(5-Phosphoribosyl)-ATP -> H+ + Diphosphate + 1-(5-Phosphoribosyl)-AMP  (cytosol)
   Genes: (Eggerthella_lenta_MR1n12.CDS.1686 or Eggerthella_lenta_MR1n12.CDS.1686_CDS) and (Eggerthella_lenta_MR1n12.CDS.1531_CDS or Eggerthella_lenta_MR1n12.CDS.1531)
   MetaNetX MNXR4426

3. phosphoribosyl-AMP cyclohydrolase, EC 3.5.4.19
   H2O + 1-(5-Phosphoribosyl)-AMP -> 1-(5-Phosphoribosyl)-5-[(5-phosphoribosylamino)methylideneamino]imidazole-4-carboxamide  (cytosol)
   Genes: (Eggerthella_lenta_MR1n12.CDS.1686_CDS or Eggerthella_lenta_MR1n12.CDS.1686) and (Eggerthella_lenta_MR1n12.CDS.1531 or Eggerthella_lenta_MR1n12.CDS.1531_CDS)
   MetaNetX MNXR4424

4. 1-(5-phosphoribosyl)-5-[(5-phosphoribosylamino)methylideneamino)imidazole-4-carboxamide isomerase, EC 5.3.1.16
   1-(5-Phosphoribosyl)-5-[(5-phosphoribosylamino)methylideneamino]imidazole-4-carboxamide <-> 5-[(5-phospho-1-deoxyribulos-1-ylamino)methylideneamino]-1-(5-phosphoribosyl)imidazole-4-carboxamide  (cytosol)
   Genes: Eggerthella_lenta_MR1n12.CDS.1688_CDS or Eggerthella_lenta_MR1n12.CDS.1688
   MetaNetX MNXR4439

5. Imidazole-glycerol-3-phosphate synthase, EC 2.4.2.-
   L-glutamine + 5-[(5-phospho-1-deoxyribulos-1-ylamino)methylideneamino]-1-(5-phosphoribosyl)imidazole-4-carboxamide -> 5-Amino-1-(5-Phospho-D-ribosyl)imidazole-4-carboxamide + D-erythro-1-(Imidazol-4-yl)glycerol 3-phosphate + L-glutamate + H+  (cytosol)
   Genes: (Eggerthella_lenta_MR1n12.CDS.1689_CDS or Eggerthella_lenta_MR1n12.CDS.1689) and (Eggerthella_lenta_MR1n12.CDS.1687_CDS or Eggerthella_lenta_MR1n12.CDS.1687)
   MetaNetX MNXR31741

6. imidazoleglycerol-phosphate dehydratase, EC 4.2.1.19
   D-erythro-1-(Imidazol-4-yl)glycerol 3-phosphate -> H2O + 3-(Imidazol-4-yl)-2-oxopropyl phosphate  (cytosol)
   Genes: Eggerthella_lenta_MR1n12.CDS.1690 or Eggerthella_lenta_MR1n12.CDS.1690_CDS
   MetaNetX MNXR3090

7. Histidinol-phosphate aminotransferase (EC 2.6.1.9)
   2-Oxoglutarate + L-Histidinol phosphate <-> L-glutamate + 3-(Imidazol-4-yl)-2-oxopropyl phosphate  (cytosol)
   Genes: unknown gene and (Eggerthella_lenta_MR1n12.CDS.1692 or Eggerthella_lenta_MR1n12.CDS.1692_CDS)
   MetaNetX MNXR31722

8. formimidoylglutamase, EC 3.5.3.8
   N-Formimidoyl-L-glutamate + H2O + H+ -> Formamide + L-glutamate  (cytosol)
   Genes: Eggerthella_lenta_MR1n12.CDS.1544 or Eggerthella_lenta_MR1n12.CDS.1544_CDS
   MetaNetX MNXR33152

9. histidinol-phosphatase, EC 3.1.3.15
   H2O + L-Histidinol phosphate -> L-Histidinol + phosphate  (cytosol)
   Genes: Eggerthella_lenta_MR1n12.CDS.887 or Eggerthella_lenta_MR1n12.CDS.887_CDS
   MetaNetX MNXR2969

10. histidinol dehydrogenase, EC 1.1.1.23
   H2O + L-Histidinol + 2 NAD+ -> 3 H+ + L-histidine + 2 NADH  (cytosol)
   Genes: Eggerthella_lenta_MR1n12.CDS.1693_CDS or Eggerthella_lenta_MR1n12.CDS.1693
   MetaNetX MNXR2968

11. Histidine Decarboxylase, EC 4.1.1.22, 4.1.1.28
   H+ + L-histidine -> CO2 + Histamine  (cytosol)
   Genes: Eggerthella_lenta_MR1n12.CDS.391_CDS or Eggerthella_lenta_MR1n12.CDS.391
   Rhea 20843; KEGG R01167; MetaNetX MNXR100581

12. L-histidinol:NAD+ oxidoreductase
   L-Histidinol + NAD+ <-> H+ + L-Histidinal + NADH  (cytosol)
   Genes: (Eggerthella_lenta_MR1n12.CDS.1693_CDS or Eggerthella_lenta_MR1n12.CDS.1693) or (Eggerthella_lenta_MR1n12.CDS.1693 or Eggerthella_lenta_MR1n12.CDS.1693_CDS)
   MetaNetX MNXR58251

13. L-histidinal:NAD+ oxidoreductase
   H2O + L-Histidinal + NAD+ -> 2 H+ + L-histidine + NADH  (cytosol)
   Genes: (Eggerthella_lenta_MR1n12.CDS.1693 or Eggerthella_lenta_MR1n12.CDS.1693_CDS) or (Eggerthella_lenta_MR1n12.CDS.1693_CDS or Eggerthella_lenta_MR1n12.CDS.1693)
   MetaNetX MNXR59227

14. Imidazole Acetaldeyde Dehydrogenase, EC 1.2.1.3
   H2O + imidazole-4-acetaldehyde + NAD+ -> 2 H+ + imidazol-4-ylacetate + NADH  (cytosol)
   Genes: Eggerthella_lenta_MR1n12.CDS.2297_CDS or Eggerthella_lenta_MR1n12.CDS.2297
   Rhea 31062; KEGG R04065; MetaNetX MNXR95745

15. iad[c] amidohydrolase, EC 3.5.1.4
   H2O + Indole-3-acetamide -> indole-3-acetate + Ammonium  (cytosol)
   Genes: Eggerthella_lenta_MR1n12.CDS.486 or Eggerthella_lenta_MR1n12.CDS.486_CDS
   MetaNetX MNXR81679

16. N-Formyl-L-aspartate amidohydrolase
   H2O + N-Formyl-L-aspartate <-> L-aspartate + Formate  (cytosol)
   Genes: Eggerthella_lenta_MR1n12.CDS.1392_CDS or Eggerthella_lenta_MR1n12.CDS.1392 or Eggerthella_lenta_MR1n12.CDS.3051 or Eggerthella_lenta_MR1n12.CDS.3051_CDS

Subsystem: Histidine metabolism